# RNA processing > RNA modification > mRNA methylation > N6-methyladenosine demethylation > demethylase (ALKBH10)

Organism: Olea europaea
Source: MapMan bin assignment (PLAZA 5.0)

Genes assigned to this bin (2):
- Oeu001442.2
- Oeu011180.1

Identifier: 16.5.8.3.2
Parent bin: RNA processing > RNA modification > mRNA methylation > N6-methyladenosine demethylation
